Phosphatidylcholine biosynthesis in Piptocephalis cylindrospora

Class: Phospholipid metabolism. Proteins placed by automatic annotation (unreviewed entries).

Member: phosphatidyl-N-methylethanolamine N-methyltransferase (EC 2.1.1.71). Genes: BJ684DRAFT_7084 (A0A4P9Y8H7)
  a 1,2-diacyl-sn-glycero-3-phospho-N-methylethanolamine + S-adenosyl-L-methionine = a 1,2-diacyl-sn-glycero-3-phospho-N,N-dimethylethanolamine + S-adenosyl-L-homocysteine + H(+) [RHEA:32735]
  a 1,2-diacyl-sn-glycero-3-phospho-N,N-dimethylethanolamine + S-adenosyl-L-methionine = a 1,2-diacyl-sn-glycero-3-phosphocholine + S-adenosyl-L-homocysteine + H(+) [RHEA:32739]
